A KEGG organism pathway
Organism: Halorubrum salinarum (Prokaryotes > Archaea > Methanobacteriota > Halorubrum)
Genes are placed on KEGG's reference pathway by orthology. The organism may not use every step.

Reaction sequence 1 (genes listed for only part of it)
1) D-Glucose 1-phosphate => dTDP-glucose. dTTP + D-Glucose 1-phosphate <=> Diphosphate + dTDP-glucose (R02328, EC 2.7.7.24). Catalysed by glucose-1-phosphate thymidylyltransferase: HPS36_00025, HPS36_00200, HPS36_03850; UDP-N-acetylglucosamine diphosphorylase / glucose-1-phosphate thymidylyltransferase / UDP-N-acetylgalactosamine diphosphorylase / glucosamine-1-phosphate N-acetyltransferase / galactosamine-1-phosphate N-acetyltransferase: HPS36_00170.
2) dTDP-glucose => dTDP-4-oxo-6-deoxy-D-glucose. dTDP-glucose <=> dTDP-4-oxo-6-deoxy-D-glucose + H2O (R06513, EC 4.2.1.46). Catalysed by dTDP-glucose 4,6-dehydratase: HPS36_03915.
3) dTDP-4-oxo-6-deoxy-D-glucose => dTDP-4-dehydro-beta-L-rhamnose. Reaction R06514. No gene is listed for this step.
4) dTDP-4-dehydro-beta-L-rhamnose => dTDP-L-rhamnose. Reaction R02777. No gene is listed for this step.

Further reactions
- D-Glucose 1-phosphate <=> D-Glucose 6-phosphate (R08639, EC 5.4.2.2). Catalysed by phosphomannomutase / phosphoglucomutase: glmM (HPS36_09000).
- 1D-myo-Inositol 3-phosphate => myo-Inositol. 1D-myo-Inositol 3-phosphate + H2O <=> myo-Inositol + Orthophosphate (R01187, EC 3.1.3.25). Catalysed by myo-inositol-1(or 4)-monophosphatase: HPS36_08795.
- D-Glucose => D-Glucose 6-phosphate. ATP + D-Glucose <=> ADP + D-Glucose 6-phosphate (R00299, EC 2.7.1.2). Catalysed by glucokinase: HPS36_06545.

Compounds on the reference map, across all species
D-Glucose; D-Glucose 6-phosphate; D-Glucose 1-phosphate; myo-Inositol; Streptomycin; dTDP-4-dehydro-beta-L-rhamnose; 2,4,6/3,5-Pentahydroxycyclohexanone; dTDP-glucose; Streptidine 6-phosphate; Streptomycin 6-phosphate; 1-Amino-1-deoxy-scyllo-inositol; Dihydrostreptomycin 6-phosphate; 1-Amino-1-deoxy-scyllo-inositol 4-phosphate; 1-Guanidino-1-deoxy-scyllo-inositol 4-phosphate; 1D-1-Guanidino-3-amino-1,3-dideoxy-scyllo-inositol; dTDP-L-rhamnose; dTDP-L-dihydrostreptose; 1D-myo-Inositol 3-phosphate; 1-Guanidino-1-deoxy-scyllo-inositol; 1D-1-Guanidino-1-deoxy-3-dehydro-scyllo-inositol; O-(1->4)-alpha-L-Dihydrostreptosyl-streptidine 6-phosphate; NDP-N-methyl-L-glucosamine; N1-Amidinostreptamine 6-phosphate; dTDP-4-oxo-6-deoxy-D-glucose

Name of this pathway: Streptomycin biosynthesis - Halorubrum salinarum
KEGG pathway hsai00521
Class: Metabolism > Biosynthesis of other secondary metabolites

Streptomycin is an aminocyclitol-aminoglycoside antibiotic produced by Streptomyces griseus. Streptomycin consists of aminocyclitol (streptidine), 6-deoxyhexose (streptose), and N-methyl-L-glucosamine moieties, which are formed by independent biosynthetic pathways. All of the moieties are derived from D-glucose. The streptidine moiety is synthesized via myo-inositol, which is then oxidized at C-1 and transaminated to give scyllo-inosamine. After phosphorylation, the compound is transamidinated by arginine. The same procedure is repeated at the C-3 position. The streptose moiety is made from D-glucose via a dTDP-glucose pathway. The exact biosynthetic route for the N-methyl-L-glucosamine moiety is unknown, though the biosynthetic gene cluster have been proposed.

Related pathways
- Polyketide sugar unit biosynthesis
